Dimethylallyl diphosphate biosynthesis in Blautia faecicola

Class: Isoprenoid biosynthesis. Proteins placed by automatic annotation (unreviewed entries).

Sub-pathway: dimethylallyl diphosphate from (2E)-4-hydroxy-3-methylbutenyl diphosphate
Step 1 of 1: 4-hydroxy-3-methylbut-2-enyl diphosphate reductase (EC 1.17.7.4). Genes: ispH (ETP43_05870, A0A4Q1RGN2)
  dimethylallyl diphosphate + 2 oxidized [2Fe-2S]-[ferredoxin] + H2O = (2E)-4-hydroxy-3-methylbut-2-enyl diphosphate + 2 reduced [2Fe-2S]-[ferredoxin] + 2 H(+) [RHEA:24825]
  isopentenyl diphosphate + 2 oxidized [2Fe-2S]-[ferredoxin] + H2O = (2E)-4-hydroxy-3-methylbut-2-enyl diphosphate + 2 reduced [2Fe-2S]-[ferredoxin] + 2 H(+) [RHEA:24488]
